Organism: Brucepastera parasyntrophica RmG11, genome GCF_022376835.1 (Spirochaetota); 2 of 9 orthologous groups of one pathway present.

- PncB, Nicotinate phosphoribosyltransferase (COG1488; EC 6.3.4.21): K7I13_RS14595 (WP_255949361.1, 474 aa)
- NadE, NAD+ synthase (COG0171; EC 6.3.1.5): K7I13_RS13520 (WP_255946525.1, 715 aa)
Not found in this genome: NadB (COG0029), NadA (COG0379), NadC (COG0157), NadD (COG1057), NadR (COG1056), PncC (COG1546), NadR3 (COG3172)

Pathway or system: NAD biosynthesis.
